MapMan bin: Protein translocation > mitochondrion > outer mitochondrion membrane TOM translocation system > component Tom22
Species: Zostera marina
Database: MapMan bin assignment (PLAZA 5.0)
Identifier: 23.2.1.4
Parent bin: Protein translocation > mitochondrion > outer mitochondrion membrane TOM translocation system

Genes assigned to this bin (1):
- Zosma01g38300
